Adenosylcobalamin biosynthesis in Methylobacter tundripaludum SV96

Class: Cofactor biosynthesis. Proteins placed by automatic annotation (unreviewed entries).

Sub-pathway: cob(II)yrinate a,c-diamide from sirohydrochlorin (anaerobic route)
Step 6 of 10: cobalt-precorrin-5B (C(1))-methyltransferase (EC 2.1.1.195). Genes: cbiD (Mettu_2778, G3J1R4)
  Co-precorrin-5B + S-adenosyl-L-methionine = Co-precorrin-6A + S-adenosyl-L-homocysteine [RHEA:26285]

Sub-pathway: adenosylcobalamin from cob(II)yrinate a,c-diamide
Step 2 of 7: corrinoid adenosyltransferase (EC 2.5.1.17). Genes: Mettu_1143 (G3ISG3)
  2 cob(II)alamin + reduced [electron-transfer flavoprotein] + 2 ATP = 2 adenosylcob(III)alamin + 2 triphosphate + oxidized [electron-transfer flavoprotein] + 3 H(+) [RHEA:28671]
  2 cob(II)yrinate a,c diamide + reduced [electron-transfer flavoprotein] + 2 ATP = 2 adenosylcob(III)yrinate a,c-diamide + 2 triphosphate + oxidized [electron-transfer flavoprotein] + 3 H(+) [RHEA:11528]
Step 5 of 7: adenosylcobinamide-phosphate guanylyltransferase (EC 2.7.7.62); adenosylcobinamide kinase (EC 2.7.1.156). Genes: Mettu_1752 (G3IVJ1)
  adenosylcob(III)inamide phosphate + GTP + H(+) = adenosylcob(III)inamide-GDP + diphosphate [RHEA:22712]
  adenosylcob(III)inamide + ATP = adenosylcob(III)inamide phosphate + ADP + H(+) [RHEA:15769]
  adenosylcob(III)inamide + GTP = adenosylcob(III)inamide phosphate + GDP + H(+) [RHEA:15765]
Step 7 of 7: adenosylcobinamide-GDP ribazoletransferase (EC 2.7.8.26). Genes: cobS (Mettu_1746, G3IVI5)
  alpha-ribazole + adenosylcob(III)inamide-GDP = adenosylcob(III)alamin + GMP + H(+) [RHEA:16049]
  alpha-ribazole 5'-phosphate + adenosylcob(III)inamide-GDP = adenosylcob(III)alamin 5'-phosphate + GMP + H(+) [RHEA:23560]

Sub-pathway: precorrin-2 from uroporphyrinogen III
Step 1 of 1: uroporphyrinogen-III C-methyltransferase (EC 2.1.1.107); precorrin-2 dehydrogenase (EC 1.3.1.76); sirohydrochlorin ferrochelatase (EC 4.99.1.4). Genes: cysG (Mettu_1217, G3ISN3)
  uroporphyrinogen III + 2 S-adenosyl-L-methionine = precorrin-2 + 2 S-adenosyl-L-homocysteine + H(+) [RHEA:32459]
  precorrin-2 + NAD(+) = sirohydrochlorin + NADH + 2 H(+) [RHEA:15613]
  siroheme + 2 H(+) = sirohydrochlorin + Fe(2+) [RHEA:24360]

Not placed at a step:
Other members. Genes: cobQ (Mettu_1749, G3IVI8), cobD (Mettu_1751, G3IVJ0), Mettu_2774 (G3J1R0), Mettu_2776 (G3J1R2), Mettu_2777 (G3J1R3), Mettu_2779 (G3J1R5), Mettu_2780 (G3J1R6)
